Organism: Natronoglycomyces albus DSM 106290, genome GCF_016925535.1 (Actinomycetota); 12 of 12 orthologous groups of one pathway present.

- ArgA, N-acetylglutamate synthase (COG1246; EC 2.3.1.1): JQS30_RS00090 (WP_213171392.1, 171 aa), JQS30_RS01325 (WP_213171609.1, 340 aa), JQS30_RS10460 (WP_213170226.1, 170 aa), JQS30_RS12650 (WP_213170610.1, 190 aa), JQS30_RS15375 (WP_213171117.1, 162 aa)
- ArgJ, Glutamate N-acetyltransferase (ornithine transacetylase) (COG1364; EC 2.3.1.1;EC 2.3.1.35): JQS30_RS09855 (WP_213170115.1, 383 aa)
- ArgB, N-acetylglutamate kinase (COG0548; EC 2.7.2.8): JQS30_RS09850 (WP_246497850.1, 275 aa), JQS30_RS10090 (WP_213170160.1, 615 aa)
- ArgC, N-acetyl-gamma-glutamylphosphate reductase (COG0002; EC 1.2.1.38): JQS30_RS09860 (WP_213170116.1, 324 aa), JQS30_RS10095 (WP_213170161.1, 345 aa)
- ArgD, Acetylornithine aminotransferase (COG0160; EC 2.6.1.11): JQS30_RS12470 (WP_213170576.1, 418 aa)
- ArgD, Acetylornithine aminotransferase (COG4992; EC 2.6.1.11;EC 2.6.1.17): JQS30_RS09845 (WP_213170113.1, 421 aa), JQS30_RS10310 (WP_213170201.1, 403 aa)
- ArgE, Acetylornithine deacetylase (COG0624; EC 3.5.1.16): JQS30_RS04780 (WP_246498059.1, 450 aa), JQS30_RS07425 (WP_213172724.1, 441 aa), JQS30_RS10090 (WP_213170160.1, 615 aa), JQS30_RS12090 (WP_246497907.1, 453 aa), JQS30_RS12535 (WP_213170589.1, 366 aa), JQS30_RS14265 (WP_213170910.1, 447 aa), JQS30_RS15780 (WP_213171194.1, 377 aa)
- CarA, Carbamoylphosphate synthase small subunit (COG0505; EC 6.3.5.5): JQS30_RS06890 (WP_213172625.1, 385 aa)
- CarB, Carbamoylphosphate synthase large subunit (COG0458; EC 6.3.5.5): JQS30_RS06895 (WP_213172626.1, 1109 aa)
- ArgF, Ornithine carbamoyltransferase (COG0078; EC 2.1.3.3): JQS30_RS09840 (WP_246497849.1, 336 aa), JQS30_RS12660 (WP_213170612.1, 272 aa)
- ArgG, Argininosuccinate synthase (COG0137; EC 6.3.4.5): JQS30_RS09830 (WP_213170111.1, 403 aa)
- ArgH, Argininosuccinate lyase (COG0165; EC 4.3.2.1): JQS30_RS09825 (WP_213170110.1, 459 aa)

Pathway or system: Arginine biosynthesis.
